Sec pathway in Eubacterium siraeum DSM 15702

Genome GCA_025150425.1 (Clostridia); 6 of 9 orthologous groups present.

- SecA, Preprotein translocase subunit SecA (COG0653): NQ549_00345 (UWP25315.1, 776 aa), NQ549_06310 (UWP24169.1, 908 aa)
- SecE, Preprotein translocase subunit SecE (COG0690): NQ549_07260 (UWP24343.1, 96 aa)
- SecY, Preprotein translocase subunit SecY (COG0201): NQ549_11285 (UWP25091.1, 437 aa)
- Srp, Signal recognition particle GTPase Srp/Ffh (COG0541): NQ549_02355 (UWP25706.1, 455 aa)
- FtsY, Signal recognition particle GTPase FtsY (COG0552): NQ549_03265 (UWP25883.1, 301 aa)
- YidC, Membrane protein insertase Oxa1/YidC/SpoIIIJ (COG0706): NQ549_08820 (UWP24623.1, 459 aa)
Not found in this genome: SecB (COG1952), SecG (COG1314), Oxa1 (COG1422)
